Selenocysteinyl-tRNA(Sec) biosynthesis in Ascochyta lentis

Class: Aminoacyl-tRNA biosynthesis. Proteins placed by automatic annotation (unreviewed entries).

Other members. Genes: EKO04_007131 (A0A8H7MHI9), EKO04_001243 (A0A8H7MMH0)
